Vesicle trafficking > post-Golgi trafficking > target membrane fusion > membrane fusion complexes > Qa-type SNARE components > SYP2-group component
Malus domestica, MapMan bin assignment (PLAZA 5.0)

Identifier: 22.3.5.1.1.2
Parent bin: Vesicle trafficking > post-Golgi trafficking > target membrane fusion > membrane fusion complexes > Qa-type SNARE components

Genes assigned to this bin (8):
- MD09G1001200
- MD06G1038300
- MD17G1004300
- MD07G1309600
- MD17G1004400
- MD16G1270600
- MD17G1169500
- MD01G1237000
